Oxidative Phosphorylation in Mesonia phycicola DSM 21425
Subsystem of EMBL GEMs Mesonia phycicola DSM 21425, a genome-scale metabolic model of Mesonia phycicola DSM 21425. It holds 7 reactions and 10 genes.
The model file names no subsystems; reactions are grouped by the subsystem or pathway that their identifiers have in BiGG, VMH, KEGG or MetaCyc, so a group may be only a fragment of its pathway.

- H+ + Menaquinone 8 + NADH -> Menaquinol 8 + NAD+ in the cytosol. NADH dehydrogenase (menaquinone-8 & 0 protons), encoded by WP_073148700.1.
- H+ + NADH + Ubiquinone-8 -> NAD+ + Ubiquinol-8 in the cytosol. NADH dehydrogenase (ubiquinone-8 ), encoded by WP_073148700.1.
- H2O + Pyruvate + Ubiquinone-8 -> Acetate + CO2 + Ubiquinol-8 in the cytosol. Pyruvate oxidase, encoded by WP_073150211.1.
- H+ + NADPH + Ubiquinone -> NADP+ + Ubiquinol in the cytosol. QRr, encoded by WP_073148847.1.
- H+ + NADPH + Oxidized thioredoxin -> NADP+ + Reduced thioredoxin in the cytosol. Thioredoxin reductase (NADPH) (EC 1.8.1.9), encoded by WP_073147089.1 or WP_073147976.1 or WP_073151223.1 or WP_073152842.1 or WP_073152921.1 or (WP_073147976.1 and WP_073150100.1) or (WP_073147976.1 and WP_073152961.1).
- 2-Demethylmenaquinone 8 + H+ + NADH -> 2-Demethylmenaquinol 8 + NAD+ in the cytosol. NADH dehydrogenase (demethylmenaquinone-8 & 0 protons), encoded by WP_073148700.1.
- 2-Demethylmenaquinol 8 [cytosol] + H+ [extracellular space] + Trimethylamine N-oxide [extracellular space] -> 2-Demethylmenaquinone 8 [cytosol] + H2O [extracellular space] + Trimethylamine [extracellular space]. Trimethylamine N-oxide reductase (demethylmenaquinol 8), no gene assigned.